L-phenylalanine degradation in Sphingomonas taxi

Class: Amino-acid degradation. Proteins placed by automatic annotation (unreviewed entries).

Sub-pathway: acetoacetate and fumarate from L-phenylalanine
Step 1 of 6: phenylalanine 4-monooxygenase (EC 1.14.16.1). Genes: MC45_11045 (A0A097EGX1)
  (6R)-L-erythro-5,6,7,8-tetrahydrobiopterin + L-phenylalanine + O2 = (4aS,6R)-4a-hydroxy-L-erythro-5,6,7,8-tetrahydrobiopterin + L-tyrosine [RHEA:20273]
